Nitrotoluene degradation - Mycolicibacterium vaccae
KEGG pathway mvq00633
Organism: Mycolicibacterium vaccae (Prokaryotes > Bacteria > Actinomycetota > Mycolicibacterium)
Derived from the reference map by orthology, which does not show that the pathway is active here.
Class: Metabolism > Xenobiotics biodegradation and metabolism

[Reactions]
  Trinitrotoluene => 4-Hydroxylamino-2,6-dinitrotoluene. Trinitrotoluene + 2 NADPH + 2 H+ <=> 4-Hydroxylamino-2,6-dinitrotoluene + 2 NADP+ + H2O (R08014, EC 1.-.-.-). Catalysed by N-ethylmaleimide reductase: MYVA_4897.
  2,4-Diamino-6-nitrotoluene <=> 2,4-Diamino-6-hydroxylaminotoluene (R08034, EC 1.12.99.6). Catalysed by hydrogenase large subunit: MYVA_2290; hydrogenase small subunit: hyaA (MYVA_2291).
  Trinitrotoluene => 4-Hydroxylamino-2,6-dinitrotoluene. Trinitrotoluene + 2 NADH + 2 H+ <=> 4-Hydroxylamino-2,6-dinitrotoluene + 2 NAD+ + H2O (R08017, EC 1.-.-.-). Catalysed by N-ethylmaleimide reductase: MYVA_4897.
  Trinitrotoluene => 2-Hydroxylamino-4,6-dinitrotoluene. Trinitrotoluene + 2 NADH + 2 H+ <=> 2-Hydroxylamino-4,6-dinitrotoluene + 2 NAD+ + H2O (R08042, EC 1.-.-.-). Catalysed by N-ethylmaleimide reductase: MYVA_4897.
